MapMan bin: RNA biosynthesis > transcriptional regulation > Homeobox  transcription factor superfamily > transcription factor (LD)
Species: Capsicum annuum
Database: MapMan bin assignment (PLAZA 5.0)
Identifier: 15.5.3.9
Parent bin: RNA biosynthesis > transcriptional regulation > Homeobox  transcription factor superfamily

Genes assigned to this bin (1):
- CAN.G1562.7
